# Cell cycle organisation > cytokinesis > endoplasmic reticulum (ER) reorganisation > ER body formation factor (NAIP)

Organism: Trochodendron aralioides
Source: MapMan bin assignment (PLAZA 5.0)

Genes assigned to this bin (3):
- TAR365G0956
- TAR629G2653
- TAR626G1582

Identifier: 13.4.5.4
Parent bin: Cell cycle organisation > cytokinesis > endoplasmic reticulum (ER) reorganisation
